MapMan bin: Protein biosynthesis > organelle machinery > mitochondrial ribosome > large ribosomal subunit proteome > component mtRPL30
Species: Panicum hallii
Database: MapMan bin assignment (PLAZA 5.0)
Identifier: 17.7.1.1.27
Parent bin: Protein biosynthesis > organelle machinery > mitochondrial ribosome > large ribosomal subunit proteome

Genes assigned to this bin (1):
- Pahal.7G056100
